Amino sugar and nucleotide sugar metabolism - Bacillus haimaensis
KEGG pathway bham00520
Organism: Bacillus haimaensis (Prokaryotes > Bacteria > Bacilli > Bacillus)
Derived from the reference map by orthology, which does not show that the pathway is active here.
Only part of this genome's gene assignments is listed here.
Class: Metabolism > Glycan biosynthesis and metabolism

UDP-MurNAc biosynthesis, Fru-6P => UDP-MurNAc (module M00995, complete in this genome)
1) D-Fructose 6-phosphate => D-Glucosamine 6-phosphate. L-Glutamine + D-Fructose 6-phosphate <=> L-Glutamate + D-Glucosamine 6-phosphate (R00768, EC 2.6.1.16). Catalysed by glutamine---fructose-6-phosphate transaminase (isomerizing): glmS (ABN702_19260).
2) D-Glucosamine 6-phosphate <=> alpha-D-Glucosamine 1-phosphate. alpha-D-Glucosamine 1-phosphate <=> D-Glucosamine 6-phosphate (R02060, EC 5.4.2.10). Catalysed by phosphoglucosamine mutase: glmM (ABN702_19265).
3) alpha-D-Glucosamine 1-phosphate => N-Acetyl-alpha-D-glucosamine 1-phosphate. Acetyl-CoA + alpha-D-Glucosamine 1-phosphate <=> CoA + N-Acetyl-alpha-D-glucosamine 1-phosphate (R05332, EC 2.3.1.157). Catalysed by bifunctional UDP-N-acetylglucosamine pyrophosphorylase / glucosamine-1-phosphate N-acetyltransferase: glmU (ABN702_20005).
4) N-Acetyl-alpha-D-glucosamine 1-phosphate => UDP-N-acetyl-alpha-D-glucosamine. UTP + N-Acetyl-alpha-D-glucosamine 1-phosphate <=> Diphosphate + UDP-N-acetyl-alpha-D-glucosamine (R00416, EC 2.7.7.23). Catalysed by bifunctional UDP-N-acetylglucosamine pyrophosphorylase / glucosamine-1-phosphate N-acetyltransferase: glmU.
5) UDP-N-acetyl-alpha-D-glucosamine => UDP-N-acetyl-3-(1-carboxyvinyl)-D-glucosamine. Phosphoenolpyruvate + UDP-N-acetyl-alpha-D-glucosamine <=> UDP-N-acetyl-3-(1-carboxyvinyl)-D-glucosamine + Orthophosphate (R00660, EC 2.5.1.7). Catalysed by UDP-N-acetylglucosamine 1-carboxyvinyltransferase: murA (ABN702_21670).
6) UDP-N-acetyl-3-(1-carboxyvinyl)-D-glucosamine => UDP-N-acetylmuramate. UDP-N-acetylmuramate + NAD+ <=> UDP-N-acetyl-3-(1-carboxyvinyl)-D-glucosamine + NADH + H+ (R03191, EC 1.3.1.98). Catalysed by UDP-N-acetylmuramate dehydrogenase: murB (ABN702_10620). Alternatively: UDP-N-acetylmuramate + NADP+ <=> UDP-N-acetyl-3-(1-carboxyvinyl)-D-glucosamine + NADPH + H+ (R03192, EC 1.3.1.98). Catalysed by UDP-N-acetylmuramate dehydrogenase: murB.

Further reactions
* D-Fructose 6-phosphate <=> D-Mannose 6-phosphate. D-Mannose 6-phosphate <=> D-Fructose 6-phosphate (R00772, EC 5.3.1.8). Catalysed by mannose-6-phosphate isomerase: manA (ABN702_21980), manA (ABN702_22335).
* N-Acetyl-D-glucosamine 6-phosphate => D-Glucosamine 6-phosphate. N-Acetyl-D-glucosamine 6-phosphate + H2O <=> D-Glucosamine 6-phosphate + Acetate (R02059, EC 3.5.1.25). Catalysed by N-acetylglucosamine-6-phosphate deacetylase: nagA (ABN702_11410).
* N-Acetyl-D-glucosamine => N-Acetyl-D-glucosamine 6-phosphate. Protein N(pi)-phospho-L-histidine + N-Acetyl-D-glucosamine <=> Protein histidine + N-Acetyl-D-glucosamine 6-phosphate (R05199, EC 2.7.1.193). Catalysed by N-acetylglucosamine PTS system EIICBA or EIICB component: nagE (ABN702_11405).
* N-Acetylmuramic acid 6-phosphate <=> N-Acetyl-D-glucosamine 6-phosphate. (R)-Lactate + N-Acetyl-D-glucosamine 6-phosphate <=> N-Acetylmuramic acid 6-phosphate + H2O (R08555, EC 4.2.1.126). Catalysed by N-acetylmuramic acid 6-phosphate etherase: murQ (ABN702_16660).
* D-Glucose 1-phosphate <=> ADP-glucose. ATP + D-Glucose 1-phosphate <=> Diphosphate + ADP-glucose (R00948, EC 2.7.7.27). Catalysed by glucose-1-phosphate adenylyltransferase: ABN702_02160, ABN702_02165.
* D-Glucose 1-phosphate <=> CDP-glucose. CTP + D-Glucose 1-phosphate <=> Diphosphate + CDP-glucose (R00956, EC 2.7.7.33). Catalysed by glucose-1-phosphate cytidylyltransferase: rfbF (ABN702_12630).
* D-Glucose 1-phosphate => dTDP-glucose. dTTP + D-Glucose 1-phosphate <=> Diphosphate + dTDP-glucose (R02328, EC 2.7.7.24). Catalysed by glucose-1-phosphate thymidylyltransferase: rfbA (ABN702_22185).
* D-Fructose => D-Fructose 6-phosphate. ATP + D-Fructose <=> ADP + D-Fructose 6-phosphate (R00760, EC 2.7.1.4). Catalysed by fructokinase: ABN702_03305.
* D-Glucose => alpha-D-Glucose 6-phosphate. Protein N(pi)-phospho-L-histidine + D-Glucose <=> Protein histidine + alpha-D-Glucose 6-phosphate (R02738, EC 2.7.1.199). Catalysed by glucose PTS system EIICBA or EIICB component: ptsG (ABN702_15270), ptsG (ABN702_18015).

Modules complete in this genome
* UDP-GlcNAc biosynthesis, prokaryotes, Fru-6P => UDP-GlcNAc (M00909)
* UDP-MurNAc biosynthesis, Fru-6P => UDP-MurNAc (M00995)
